Molybdopterin biosynthesis in Oryctolagus cuniculus

Class: Cofactor biosynthesis. Proteins placed by automatic annotation (unreviewed entries).

Member: molybdopterin synthase (EC 2.8.1.12). Genes: MOCS2 (G1T185)
  2 [molybdopterin-synthase sulfur-carrier protein]-C-terminal-Gly-aminoethanethioate + cyclic pyranopterin phosphate + H2O = molybdopterin + 2 [molybdopterin-synthase sulfur-carrier protein]-C-terminal Gly-Gly + 2 H(+) [RHEA:26333]
Member: molybdopterin molybdotransferase (EC 2.10.1.1); molybdopterin adenylyltransferase (EC 2.7.7.75). Genes: ENSOCUG00000000898.4 (G1SEA8)
  adenylyl-molybdopterin + molybdate = Mo-molybdopterin + AMP + H(+) [RHEA:35047]
  molybdopterin + ATP + H(+) = adenylyl-molybdopterin + diphosphate [RHEA:31331]
Member: molybdopterin-synthase adenylyltransferase (EC 2.7.7.80); molybdopterin synthase sulfurtransferase (EC 2.8.1.11). Genes: MOCS3 (A0A5F9DAN4)
  [molybdopterin-synthase sulfur-carrier protein]-C-terminal Gly-Gly + ATP + H(+) = [molybdopterin-synthase sulfur-carrier protein]-C-terminal Gly-Gly-AMP + diphosphate [RHEA:43616]
  [molybdopterin-synthase sulfur-carrier protein]-C-terminal Gly-Gly-AMP + S-sulfanyl-L-cysteinyl-[cysteine desulfurase] + AH2 = [molybdopterin-synthase sulfur-carrier protein]-C-terminal-Gly-aminoethanethioate + L-cysteinyl-[cysteine desulfurase] + A + AMP + 2 H(+) [RHEA:48612]
Member: cyclic pyranopterin monophosphate synthase (EC 4.6.1.17); GTP 3',8-cyclase (EC 4.1.99.22). Genes: ENSOCUG00000006667.3 (G1SRG7)
  (8S)-3',8-cyclo-7,8-dihydroguanosine 5'-triphosphate = cyclic pyranopterin phosphate + diphosphate [RHEA:49580]
  GTP + AH2 + S-adenosyl-L-methionine = (8S)-3',8-cyclo-7,8-dihydroguanosine 5'-triphosphate + 5'-deoxyadenosine + L-methionine + A + H(+) [RHEA:49576]
Other members. Genes: MOCS1 (Q9N1B3), ENSOCUG00000000898.4 (A0A5F9D3E1)
